MapMan bin: RNA biosynthesis > RNA polymerase II-dependent transcription > transcription initiation > TATA box-binding protein (TBP) regulation > TBP-associated factor (MOT1)
Species: Schrenkiella parvula
Database: MapMan bin assignment (PLAZA 5.0)
Identifier: 15.3.3.6.2
Parent bin: RNA biosynthesis > RNA polymerase II-dependent transcription > transcription initiation > TATA box-binding protein (TBP) regulation

Genes assigned to this bin (1):
- Sp5g08110
